Pathway: Folate biosynthesis - Nitrosopumilus adriaticus
KEGG pathway nin00790
Organism: Nitrosopumilus adriaticus (Prokaryotes > Archaea > Nitrososphaerota > Nitrosopumilus)
The steps and any description are KEGG's general ones. This genome's genes are matched to them by orthology.
Class: Metabolism > Metabolism of cofactors and vitamins

[PreQ1 biosynthesis, GTP => 7-Aminomethyl-7-deazaguanine (module M00988, partly present)]
1. GTP => Formamidopyrimidine nucleoside triphosphate. GTP + H2O <=> Formamidopyrimidine nucleoside triphosphate (R00428, EC 3.5.4.16). Catalysed by GTP cyclohydrolase IA: folE (NADRNF5_0030).
2. Formamidopyrimidine nucleoside triphosphate => 2,5-Diaminopyrimidine nucleoside triphosphate. Formamidopyrimidine nucleoside triphosphate + H2O <=> 2,5-Diaminopyrimidine nucleoside triphosphate + Formate (R05046, EC 3.5.4.16). Catalysed by GTP cyclohydrolase IA: folE.
3. 2,5-Diaminopyrimidine nucleoside triphosphate <=> 2,5-Diamino-6-(5'-triphosphoryl-3',4'-trihydroxy-2'-oxopentyl)-amino-4-oxopyrimidine (R05048, EC 3.5.4.16). Catalysed by GTP cyclohydrolase IA: folE.
4. 2,5-Diamino-6-(5'-triphosphoryl-3',4'-trihydroxy-2'-oxopentyl)-amino-4-oxopyrimidine => 7,8-Dihydroneopterin 3'-triphosphate. 7,8-Dihydroneopterin 3'-triphosphate + H2O <=> 2,5-Diamino-6-(5'-triphosphoryl-3',4'-trihydroxy-2'-oxopentyl)-amino-4-oxopyrimidine (R04639, EC 3.5.4.16). Catalysed by GTP cyclohydrolase IA: folE.
5. 7,8-Dihydroneopterin 3'-triphosphate => 6-Carboxy-5,6,7,8-tetrahydropterin. 7,8-Dihydroneopterin 3'-triphosphate + H2O <=> 6-Carboxy-5,6,7,8-tetrahydropterin + Acetaldehyde + Triphosphate (R09959, EC 4.1.2.50). Catalysed by 6-pyruvoyltetrahydropterin/6-carboxytetrahydropterin synthase: NADRNF5_0422.
6. 6-Carboxy-5,6,7,8-tetrahydropterin => 7-Carboxy-7-carbaguanine. 6-Carboxy-5,6,7,8-tetrahydropterin <=> 7-Carboxy-7-carbaguanine + Ammonia (R10002, EC 4.3.99.3). Catalysed by 7-carboxy-7-deazaguanine synthase: queE (NADRNF5_0031).
7. 7-Carboxy-7-carbaguanine => 7-Cyano-7-carbaguanine. 2 ATP + Ammonia + 7-Carboxy-7-carbaguanine <=> 2 AMP + 2 Diphosphate + 7-Cyano-7-carbaguanine (R09978, EC 6.3.4.20). Catalysed by 7-cyano-7-deazaguanine synthase: queC (NADRNF5_0028).
8. 7-Cyano-7-carbaguanine => 7-Aminomethyl-7-carbaguanine. Reaction R07605. No gene is listed for this step.

[Further reactions]
6-(Hydroxymethyl)-7,8-dihydropterin => 6-Hydroxymethyl-7,8-dihydropterin diphosphate. ATP + 6-(Hydroxymethyl)-7,8-dihydropterin <=> AMP + 6-Hydroxymethyl-7,8-dihydropterin diphosphate (R03503, EC 2.7.6.3). Catalysed by 2-amino-4-hydroxy-6-hydroxymethyldihydropteridine diphosphokinase: mptE (NADRNF5_0320).
6-(Hydroxymethyl)-7,8-dihydropterin => Dihydropteroate. 6-(Hydroxymethyl)-7,8-dihydropterin + 4-Aminobenzoate <=> Dihydropteroate + H2O (R03066, EC 2.5.1.15). Catalysed by dihydropteroate synthase: NADRNF5_0321.
6-Hydroxymethyl-7,8-dihydropterin diphosphate => Dihydropteroate. 6-Hydroxymethyl-7,8-dihydropterin diphosphate + 4-Aminobenzoate <=> Diphosphate + Dihydropteroate (R03067, EC 2.5.1.15). Catalysed by dihydropteroate synthase: NADRNF5_0321.
7,8-Dihydroneopterin 3'-triphosphate => 6-Pyruvoyltetrahydropterin. 7,8-Dihydroneopterin 3'-triphosphate <=> 6-Pyruvoyltetrahydropterin + Triphosphate (R04286, EC 4.2.3.12). Catalysed by 6-pyruvoyltetrahydropterin/6-carboxytetrahydropterin synthase: NADRNF5_0422.
4a-Hydroxytetrahydrobiopterin => Dihydrobiopterin. 4a-Hydroxytetrahydrobiopterin <=> Dihydrobiopterin + H2O (R04734, EC 4.2.1.96). Catalysed by 4a-hydroxytetrahydrobiopterin dehydratase: NADRNF5_0423.
